EMBL GEMs Enterococcus columbae DSM 7374 ATCC 51263: Folate biosynthesis
Organism: Enterococcus columbae DSM 7374 ATCC 51263
3 reactions.
The model file names no subsystems; reactions are grouped by the subsystem or pathway that their identifiers have in BiGG, VMH, KEGG or MetaCyc, so a group may be only a fragment of its pathway.

- Dihydroneopterin -> Glycolaldehyde + 2 Amino 4 hydroxy 6 hydroxymethyl 7 8 dihydropteridine in the cytosol. Dihydroneopterin aldolase, no gene assigned.
- 4-Aminobenzoate + 2 Amino 4 hydroxy 6 hydroxymethyl 7 8 dihydropteridine -> Dihydropteroate + H2O in the cytosol. Dihydropteroate synthase, no gene assigned.
- Chorismate + Ammonium -> 4-amino-4-deoxychorismate + H2O in the cytosol. PABB (EC 2.6.1.85), no gene assigned.